Organism: Thiobacillus denitrificans ATCC 25259, genome GCF_000012745.1 (Betaproteobacteria); 9 of 12 orthologous groups of one pathway present.

- MetL1, Aspartate kinase (COG0527; EC 2.7.2.4): TBD_RS04885 (WP_011311481.1, 409 aa)
  L-aspartate + ATP = 4-phospho-L-aspartate + ADP
- Asd, Aspartate-semialdehyde dehydrogenase (COG0136; EC 1.2.1.11): TBD_RS09625 (WP_011312431.1, 371 aa)
  L-aspartate 4-semialdehyde + phosphate + NADP(+) = 4-phospho-L-aspartate + NADPH + H(+)
- DapA, 4-hydroxy-tetrahydrodipicolinate synthase (COG0329; EC 4.3.3.7): TBD_RS05525 (WP_011311610.1, 296 aa)
  L-aspartate 4-semialdehyde + pyruvate = (2S,4S)-4-hydroxy-2,3,4,5-tetrahydrodipicolinate + H2O + H(+)
- DapB, 4-hydroxy-tetrahydrodipicolinate reductase (COG0289; EC 1.17.1.8): TBD_RS05660 (WP_011311637.1, 267 aa)
  (1) (S)-2,3,4,5-tetrahydrodipicolinate + NAD(+) + H2O = (2S,4S)-4-hydroxy-2,3,4,5-tetrahydrodipicolinate + NADH + H(+). (2) (S)-2,3,4,5-tetrahydrodipicolinate + NADP(+) + H2O = (2S,4S)-4-hydroxy-2,3,4,5-tetrahydrodipicolinate + NADPH + H(+)
- DapD, Tetrahydrodipicolinate N-succinyltransferase (COG2171; EC 2.3.1.117): TBD_RS06125 (WP_011311732.1, 274 aa)
  (S)-2,3,4,5-tetrahydrodipicolinate + succinyl-CoA + H2O = (S)-2-succinylamino-6-oxoheptanedioate + CoA
- DapF, Diaminopimelate epimerase (COG0253; EC 5.1.1.7): TBD_RS12680 (WP_011313038.1, 288 aa)
  (2S,6S)-2,6-diaminopimelate = meso-2,6-diaminopimelate
- LysA, Diaminopimelate decarboxylase (COG0019; EC 4.1.1.20): TBD_RS01135 (WP_011310739.1, 414 aa), TBD_RS03650 (WP_011311229.1, 402 aa)
  meso-2,6-diaminopimelate + H(+) = L-lysine + CO2
- ARO8, 2-aminoadipate aminotransferase (COG1167; EC 2.6.1.39): TBD_RS09885 (WP_011312484.1, 470 aa)
  L-2-aminoadipate + 2-oxoglutarate = 2-oxoadipate + L-glutamate
- LysX, LysW-2-aminoadipate ligase (COG0189; EC 6.3.2.43): TBD_RS03670 (WP_011311233.1, 402 aa), TBD_RS07250 (WP_011311965.1, 490 aa), TBD_RS12090 (WP_011312921.1, 314 aa)
  [amino-group carrier protein]-C-terminal-L-glutamate + L-2-aminoadipate + ATP = [amino-group carrier protein]-C-terminal-N-(1,4-dicarboxybutan-1-yl)-L-glutamine + ADP + phosphate + H(+)
Not found in this genome: AbgB (COG1473), Lys2b (COG3320), Saccharopine reductase (COG1748)

Pathway or system: Lysine biosynthesis.
